EMBL GEMs Marinilactibacillus piezotolerans Marseille P2378: Glycerolipid metabolism
Organism: Marinilactibacillus piezotolerans Marseille P2378
3 reactions and 4 genes.
The model file names no subsystems; reactions are grouped by the subsystem or pathway that their identifiers have in BiGG, VMH, KEGG or MetaCyc, so a group may be only a fragment of its pathway.

1. Alcohol dehydrogenase  glycerol  NADP (ALCD19y), EC 1.1.1.72
   D-Glyceraldehyde + H+ + NADPH => Glycerol + NADP+  (cytosol)
   Genes: WP_080146902.1

2. Dihydroxyacetone kinase (DHAK), EC 2.7.1.29
   ATP + Dihydroxyacetone => ADP + Dihydroxyacetone phosphate + H+  (cytosol)
   Genes: WP_080147033.1 or WP_080147425.1

3. D-Glyceraldehyde dehydrogenase (GLYALDDr), EC 1.2.1.3
   D-Glyceraldehyde + H2O + NAD+ => (R)-Glycerate + 2 H+ + NADH  (cytosol)
   Genes: WP_080145882.1